# Coenzyme metabolism > biotin biosynthesis

Organism: Actinidia chinensis
Source: MapMan bin assignment (PLAZA 5.0)

Coenzyme metabolism > biotin biosynthesis > 7-keto-8-aminopelargonic acid (KAPA) synthase (1):
- Actinidia13592

Coenzyme metabolism > biotin biosynthesis > bifunctional diaminopelargonic acid (DAPA) aminotransferase and dethiobiotin synthetase (1):
- Actinidia04131

Coenzyme metabolism > biotin biosynthesis > biotin synthase (1):
- Actinidia34618

Coenzyme metabolism > biotin biosynthesis > biotin:protein ligase (1):
Actinidia23053

Identifier: 7.6
Parent bin: Coenzyme metabolism
Child terms with annotated genes: Coenzyme metabolism > biotin biosynthesis > 7-keto-8-aminopelargonic acid (KAPA) synthase (1); Coenzyme metabolism > biotin biosynthesis > bifunctional diaminopelargonic acid (DAPA) aminotransferase and dethiobiotin synthetase (1); Coenzyme metabolism > biotin biosynthesis > biotin synthase (1); Coenzyme metabolism > biotin biosynthesis > biotin:protein ligase (1)
